7,8-dihydroneopterin triphosphate biosynthesis in Brachybacterium alimentarium

Class: Cofactor biosynthesis. Proteins placed by automatic annotation (unreviewed entries).

Sub-pathway: 7,8-dihydroneopterin triphosphate from GTP
Step 1 of 1: GTP cyclohydrolase I (EC 3.5.4.16). Genes: folE (CIK66_07905, A0A2A3YK20)
  GTP + H2O = 7,8-dihydroneopterin 3'-triphosphate + formate + H(+) [RHEA:17473]
